MapMan bin: major CHO metabolism > degradation
Species: Chlamydomonas reinhardtii
Database: MapMan bin assignment (MapMan 3, JGI v5.5)
Identifier: 2.2
Parent bin: major CHO metabolism
Child terms with annotated genes: major CHO metabolism > degradation > starch (18); major CHO metabolism > degradation > sucrose (10)

major CHO metabolism > degradation > starch (18):
CHLRE_01g044100v5, CHLRE_02g095126v5, CHLRE_03g181500v5, CHLRE_03g207713v5, CHLRE_06g270350v5, CHLRE_06g307150v5, CHLRE_07g319300v5, CHLRE_07g319340v5, CHLRE_07g332300v5, CHLRE_07g333252v5, CHLRE_07g336950v5, CHLRE_08g362450v5, CHLRE_08g363874v5, CHLRE_08g384750v5, CHLRE_08g385500v5, CHLRE_11g476650v5, CHLRE_12g552200v5, CHLRE_17g719900v5

major CHO metabolism > degradation > sucrose (10):
CHLRE_13g582270v5 CHLRE_01g071662v5 CHLRE_09g396700v5 CHLRE_01g055408v5 CHLRE_07g353450v5 CHLRE_17g699000v5 CHLRE_13g561850v5 CHLRE_02g117500v5 CHLRE_09g396650v5 CHLRE_17g709850v5
